Organism: Candidatus Pelagibacter giovannonii. Proteins placed by automatic annotation (unreviewed entries).

Sub-pathway: glutathione from L-cysteine and L-glutamate
Step 2 of 2: glutathione synthase (EC 6.3.2.3). Genes: gshB (E5R92_02580, A0A6H1Q1K9)
  gamma-L-glutamyl-L-cysteine + glycine + ATP = glutathione + ADP + phosphate + H(+) [RHEA:13557]

Pathway: glutathione biosynthesis (sulfur metabolism) in Candidatus Pelagibacter giovannonii.
